AGORA2 Spiroplasma culicicola AES 1: genome-scale metabolic model of Spiroplasma culicicola AES 1 (version 2.01)
AGORA2 reconstructs the metabolism of human-associated microbes: drafts from KBase/ModelSEED refined with the DEMETER pipeline (Heinken et al. 2023, PMID 36658342).

The model has 658 reactions, 630 metabolites and 262 genes. Metabolites by compartment: cytosol 535, extracellular space 95.

Subsystems (reactions, genes):
- Glycerophospholipid metabolism: 133, 10
- Exchange/demand reaction: 104, 99
- Transport, extracellular: 100, 32
- Fatty acid synthesis: 64, 1
- Nucleotide interconversion: 37, 17
- Glycolysis/gluconeogenesis: 25, 25
- Peptide metabolism: 18, 3
- Pyrimidine synthesis: 16, 7
- Ubiquinone and other terpenoid-quinone biosynthesis: 13, 0
- Terpenoid backbone biosynthesis: 13, 7
- Pentose phosphate pathway: 10, 9
- Folate metabolism: 9, 4
- NAD metabolism: 9, 7
- Starch and sucrose metabolism: 8, 7
- Pyruvate metabolism: 7, 7
- Valine, leucine, and isoleucine metabolism: 7, 2
- Vitamin B12 metabolism: 6, 0
- CoA synthesis: 6, 1
- Purine catabolism: 6, 3
- Arginine and proline metabolism: 5, 4
- Reactions with no subsystem: 5, 4
- Nucleotide salvage pathway: 4, 3
- Pyrimidine catabolism: 4, 2
- Cholesterol metabolism: 4, 1
- Cell wall biosynthesis: 4, 3
- Aminosugar metabolism: 3, 4
- Methionine and cysteine metabolism: 3, 3
- Glycine, serine, alanine, and threonine metabolism: 3, 3
- Citric acid cycle: 3, 2
- Fructose and mannose metabolism: 3, 3
- Vitamin B2 metabolism: 3, 2
- Propanoate metabolism: 3, 4
- Purine synthesis: 2, 1
- Glutathione metabolism: 2, 3
- Tetrahydrobiopterin metabolism: 2, 1
- Vitamin B6 metabolism: 2, 1
- Pentose and glucuronate interconversions: 1, 1
- Alanine and aspartate metabolism: 1, 0
- Heme synthesis: 1, 1
- Urea cycle: 1, 0
- Galactose metabolism: 1, 1
- tRNA Charging: 1, 1
- Lysine metabolism: 1, 0
- Oxidative phosphorylation: 1, 1
- Lipoate metabolism: 1, 1
- ROS detoxification: 1, 1
- Thiamine metabolism: 1, 0
- Sulfur metabolism: 1, 2